Cysteine biosynthesis in Halotia branconii CENA392

Genome GCF_029953635.1 (Cyanobacteriota); 6 of 8 orthologous groups present.

- MET3, Sulfate adenylyltransferase small subunit (COG2046; EC 2.7.7.4): QI031_RS26330 (WP_281482530.1, 392 aa)
- CysC, Adenylylsulfate kinase (COG0529; EC 2.7.1.25): QI031_RS24015 (WP_281482115.1, 190 aa), QI031_RS25760 (WP_281482428.1, 197 aa)
- CysH, Phosphoadenylyl sulfate (PAPS) reductase (COG0175; EC 1.8.4.8): QI031_RS00480 (WP_281483290.1, 532 aa), QI031_RS18100 (WP_281481049.1, 244 aa)
- CysI, Sulfite reductase beta subunit (hemoprotein) (COG0155; EC 1.8.1.2): QI031_RS11555 (WP_281485300.1, 520 aa), QI031_RS13510 (WP_281485644.1, 647 aa), QI031_RS16520 (WP_281480756.1, 501 aa)
- CysE, Serine acetyltransferase (COG1045; EC 2.3.1.30): QI031_RS03135 (WP_281483770.1, 255 aa), QI031_RS03295 (WP_281483797.1, 248 aa), QI031_RS05710 (WP_281485941.1, 250 aa), QI031_RS10065 (WP_281485038.1, 201 aa), QI031_RS18075 (WP_281481044.1, 254 aa)
- CysK, Cysteine synthase (COG0031; EC 2.5.1.47): QI031_RS12905 (WP_281485535.1, 320 aa), QI031_RS19230 (WP_281481258.1, 319 aa), QI031_RS24050 (WP_281482121.1, 324 aa)
Not found in this genome: CysN (COG2895), CysJ (COG0369)
